EMBL GEMs Marivita geojedonensis DPG 138: Valine, leucine, and isoleucine metabolism
Organism: Marivita geojedonensis DPG 138
19 reactions and 25 genes.
The model file names no subsystems; reactions are grouped by the subsystem or pathway that their identifiers have in BiGG, VMH, KEGG or MetaCyc, so a group may be only a fragment of its pathway.

- H2O + (S)-3-Hydroxyisobutyryl-CoA => Coenzyme A + H+ + 3-Hydroxy-2-methylpropanoate in the cytosol. 3-hydroxyisobutyryl-CoA hydrolase (EC 3.1.2.4), encoded by WP_085634734.1 or WP_085635434.1.
- Nicotinamide adenine dinucleotide + 3-Hydroxy-2-methylpropanoate => H+ + Nicotinamide adenine dinucleotide - reduced + (S)-Methylmalonate semialdehyde in the cytosol. 3-hydroxyisobutyrate dehydrogenase (EC 1.1.1.35), encoded by WP_085638881.1.
- H+ + 2 Pyruvate => (S)-2-Acetolactate + CO2 in the cytosol. Acetolactate synthase (EC 2.2.1.6), encoded by WP_085635100.1 or WP_085635546.1 or (WP_085635847.1 and WP_085635848.1).
- (R)-2,3-Dihydroxy-3-methylbutanoate + Nicotinamide adenine dinucleotide phosphate <=> (S)-2-Acetolactate + H+ + Nicotinamide adenine dinucleotide phosphate - reduced in the cytosol. Ketol-acid reductoisomerase (2,3-dihydroxy-3-methylbutanoate) (EC 1.1.1.86), encoded by WP_085636394.1.
- O2 + 2 Isobutyryl-CoA => 2 H2O + 2 2-Methylprop-2-enoyl-CoA in the cytosol. Acyl CoA dehydrogenase  isobutyryl CoA (EC 1.3.99.2), encoded by WP_085638878.1.
- (R)-2,3-Dihydroxy-3-methylbutanoate => 3-Methyl-2-oxobutanoate + H2O in the cytosol. Dihydroxy-acid dehydratase (2,3-dihydroxy-3-methylbutanoate) (EC 4.2.1.9), encoded by WP_085634854.1 or WP_085640705.1.
- 3-Methyl-2-oxobutanoate + Acetyl-CoA + H2O => 3-Carboxy-3-hydroxy-4-methylpentanoate + Coenzyme A + H+ in the cytosol. 2-isopropylmalate synthase (EC 2.3.3.13), encoded by WP_085635863.1 or WP_085640439.1.
- 2-Isopropylmaleate + H2O <=> 3-Carboxy-3-hydroxy-4-methylpentanoate in the cytosol. 2-isopropylmalate hydratase (EC 4.2.1.33), encoded by WP_085640786.1 or (WP_085637734.1 and WP_085640786.1) or (WP_085640784.1 and WP_085640786.1).
- 2-Oxoglutarate + L-Valine <=> 3-Methyl-2-oxobutanoate + L-Glutamate in the cytosol. Valine transaminase (EC 2.6.1.6), encoded by WP_085635386.1 or WP_085635460.1 or WP_085640131.1.
- 2-Oxoglutarate + L-Isoleucine <=> (S)-3-Methyl-2-oxopentanoate + L-Glutamate in the cytosol. Isoleucine transaminase (EC 2.6.1.42), encoded by WP_085635386.1 or WP_085635460.1.
- 2-Oxoglutarate + L-Leucine <=> 4-Methyl-2-oxopentanoate + L-Glutamate in the cytosol. Leucine transaminase (EC 2.6.1.67), encoded by WP_085640131.1.
- 4-Methyl-2-oxopentanoate + L-Glutamate => 2-Oxoglutarate + L-Leucine in the cytosol. Leucine transaminase (irreversible) (EC 2.6.1.67), encoded by WP_085635386.1 or WP_085635460.1.
- 3-Carboxy-2-hydroxy-4-methylpentanoate + Nicotinamide adenine dinucleotide => 3-Carboxy-4-methyl-2-oxopentanoate + H+ + Nicotinamide adenine dinucleotide - reduced in the cytosol. 3-isopropylmalate dehydrogenase (EC 1.1.1.85), encoded by WP_085640782.1.
- 3-Carboxy-4-methyl-2-oxopentanoate + H+ => 4-Methyl-2-oxopentanoate + CO2 in the cytosol. 2-Oxo-4-methyl-3-carboxypentanoate decarboxylation (EC 1.1.1.85), spontaneous (no gene).
- 3-Carboxy-2-hydroxy-4-methylpentanoate <=> 2-Isopropylmaleate + H2O in the cytosol. 3-isopropylmalate dehydratase (EC 4.2.1.33), encoded by WP_085640786.1 or (WP_085637734.1 and WP_085640786.1) or (WP_085640784.1 and WP_085640786.1).
- L-Threonine => 2-Oxobutanoate + Ammonium in the cytosol. L-threonine deaminase (EC 4.3.1.19), encoded by WP_085634976.1 or WP_085636262.1 or WP_085636717.1 or WP_085637913.1 or WP_085638260.1.
- 2-Oxobutanoate + H+ + Pyruvate => (S)-2-Aceto-2-hydroxybutanoate + CO2 in the cytosol. 2-aceto-2-hydroxybutanoate synthase (EC 2.2.1.6), encoded by WP_085635847.1 and WP_085635848.1.
- (S)-2-Aceto-2-hydroxybutanoate + H+ + Nicotinamide adenine dinucleotide phosphate - reduced <=> (R)-2,3-Dihydroxy-3-methylpentanoate + Nicotinamide adenine dinucleotide phosphate in the cytosol. Ketol-acid reductoisomerase (2-Acetolactate) (EC 1.1.1.86), encoded by WP_085636394.1.
- (R)-2,3-Dihydroxy-3-methylpentanoate => (S)-3-Methyl-2-oxopentanoate + H2O in the cytosol. Dihydroxy-acid dehydratase (2,3-dihydroxy-3-methylpentanoate) (EC 4.2.1.9), encoded by WP_085634854.1 or WP_085640705.1.

Genes: WP_085634734.1, WP_085635434.1, WP_085635847.1, WP_085635848.1, WP_085635100.1, WP_085635546.1, WP_085638878.1, WP_085634854.1, WP_085640705.1, WP_085638881.1, WP_085635386.1, WP_085635460.1, WP_085640782.1, WP_085640786.1, WP_085637734.1, WP_085640784.1, WP_085635863.1, WP_085640439.1, WP_085636394.1, WP_085640131.1, WP_085634976.1, WP_085636262.1, WP_085636717.1, WP_085637913.1, WP_085638260.1